Organism: Sphingobacterium haloxyli. Proteins placed by automatic annotation (unreviewed entries).

Sub-pathway: GDP-L-fucose from GDP-alpha-D-mannose
Step 2 of 2: GDP-L-fucose synthase (EC 1.1.1.271). Genes: fcl (C5745_17300, A0A2S9IZR3)
  GDP-beta-L-fucose + NADP(+) = GDP-4-dehydro-alpha-D-rhamnose + NADPH + H(+) [RHEA:18885]

Pathway: GDP-L-fucose biosynthesis via de novo pathway (nucleotide-sugar biosynthesis) in Sphingobacterium haloxyli.
